Organism: Selaginella moellendorffii
Source: MapMan bin assignment (PLAZA 5.0)

Genes assigned to this bin (1):
- SMO164G0053

MapMan bin: Protein biosynthesis > organelle machinery > mitochondrial ribosome > small ribosomal subunit proteome > component mtRPS21 or psRPS21
Identifier: 17.7.1.2.18
Parent bin: Protein biosynthesis > organelle machinery > mitochondrial ribosome > small ribosomal subunit proteome
